Nitrogen metabolism - Budorcas taxicolor (takin)
KEGG pathway btax00910
Organism: Budorcas taxicolor (takin) (Eukaryotes > Animals > Mammals > Artiodactyla)
Genes are placed on KEGG's reference pathway by orthology. The organism may not use every step.
Class: Metabolism > Energy metabolism

The biological process of the nitrogen cycle is a complex interplay among different microorganisms catalyzing different reactions, where nitrogen is found in various oxidation states ranging from +5 in nitrate to -3 in ammonia. The core nitrogen cycle involves four reduction pathways and two oxidation pathways. Nitrogen fixation is the process of reducing atmospheric molecular nitrogen to ammonia, a biologically useful reduced form incorporated into amino acids and other vital compounds. The ability of fixing atmospheric nitrogen by the nitrogenase enzyme complex is present in restricted prokaryotes (diazotrophs). The other reduction pathways are assimilatory nitrate reduction and dissimilatory nitrate reduction both for conversion to ammonia, and denitrification. Denitrification is a respiration in which nitrate or nitrite is reduced as a terminal electron acceptor under low oxygen or anoxic conditions, producing gaseous nitrogen compounds (N2, NO and N2O) to the atmosphere. The two oxidation pathways are nitrification and anaerobic ammonium oxidation (anammox). Nitrification is the oxidation of ammonia (NH3) with oxygen into nitrite followed by the oxidation of nitrite into nitrate. The first step is performed by ammonia-oxidizing microorganisms (e.g., Nitrosomonas and Nitrosococcus) and the second step by nitrite-oxidizing microorganisms (e.g., Nitrobacter). Anammox is a biochemical process of oxidizing ammonium (NH4+) into dinitrogen gas (N2) using nitrite as an electron acceptor. It occurs in the anammoxosome, a membrane bound compartment inside the cytoplasm, of anammox bacteria (e.g., Planctomycetes).

Reactions
  Ammonia => Carbamoyl phosphate. 2 ATP + Ammonia + CO2 + H2O <=> 2 ADP + Orthophosphate + Carbamoyl phosphate (R00149, EC 6.3.4.16). Catalysed by carbamoyl-phosphate synthase (ammonia): CPS1 (128067321).
  Ammonia => L-Glutamine. ATP + L-Glutamate + Ammonia <=> ADP + Orthophosphate + L-Glutamine (R00253, EC 6.3.1.2). Catalysed by glutamine synthetase: GLUL (128061599).
  L-Glutamate <=> Ammonia. L-Glutamate + NAD+ + H2O <=> 2-Oxoglutarate + Ammonia + NADH + H+ (R00243, EC 1.4.1.3). Catalysed by glutamate dehydrogenase (NAD(P)+): GLUD1 (128047361).
  L-Glutamate <=> Ammonia. L-Glutamate + NADP+ + H2O <=> 2-Oxoglutarate + Ammonia + NADPH + H+ (R00248, EC 1.4.1.3). Catalysed by glutamate dehydrogenase (NAD(P)+): GLUD1.
  CO2 => HCO3-. HCO3- + H+ <=> CO2 + H2O (R10092, EC 4.2.1.1). Catalysed by carbonic anhydrase: CA14 (128044642), CA9 (128052778), CA12 (128054484), CA3 (128059102), CA13 (128059362), 128059417, CA1 (128059418), CA8 (128059487), CA6 (128061882), CA7 (128063496), CA5A (128063572), 128069918; carbonic anhydrase 2: CA2 (128059231); carbonic anhydrase 4: CA4 (128065220).

Compounds on the reference map, across all species
Oxygen; CO2; Ammonia; L-Glutamate; Formate; L-Glutamine; Nitrite; Carbamoyl phosphate; Hydroxylamine; Nitrate; HCO3-; Formamide; Nitric oxide; Nitrogen; Nitrile; Nitrous oxide; Cyanate; Carbamate; Hydrazine; Nitroalkane

Related pathways
  Arginine biosynthesis; Alanine, aspartate and glutamate metabolism; Glyoxylate and dicarboxylate metabolism
